Organism: Pseudomonas syringae pv. pisi str. 1704B. Proteins placed by automatic annotation (unreviewed entries).

Sub-pathway: L-serine from 3-phospho-D-glycerate
Step 1 of 3: phosphoglycerate dehydrogenase (EC 1.1.1.95); 2-oxoglutarate reductase (EC 1.1.1.399). Genes: PSYPI_31698 (F3GHS3)
  (2R)-3-phosphoglycerate + NAD(+) = 3-phosphooxypyruvate + NADH + H(+) [RHEA:12641]
  (R)-2-hydroxyglutarate + NAD(+) = 2-oxoglutarate + NADH + H(+) [RHEA:49612]
Step 2 of 3: phosphoserine transaminase (EC 2.6.1.52). Genes: serC (PSYPI_11313, F3G798)
  O-phospho-L-serine + 2-oxoglutarate = 3-phosphooxypyruvate + L-glutamate [RHEA:14329]
  4-(phosphooxy)-L-threonine + 2-oxoglutarate = (R)-3-hydroxy-2-oxo-4-phosphooxybutanoate + L-glutamate [RHEA:16573]
Step 3 of 3: phosphoserine phosphatase (EC 3.1.3.3). Genes: PSYPI_12054 (F3G7N1)
  O-phospho-L-serine + H2O = L-serine + phosphate [RHEA:21208]
  O-phospho-D-serine + H2O = D-serine + phosphate [RHEA:24873]

Pathway: L-serine biosynthesis (amino-acid biosynthesis) in Pseudomonas syringae pv. pisi str. 1704B.
